Pathway: Cholinergic synapse - Herpailurus yagouaroundi (jaguarundi)
KEGG pathway pyu04725
Organism: Herpailurus yagouaroundi (jaguarundi) (Eukaryotes > Animals > Mammals > Carnivora)
The steps and any description are KEGG's general ones. This genome's genes are matched to them by orthology.
Class: Organismal Systems > Nervous system

Acetylcholine (ACh) is a neurotransmitter widely distributed in the central (and also peripheral, autonomic and enteric) nervous system (CNS). In the CNS, ACh facilitates many functions, such as learning, memory, attention and motor control. When released in the synaptic cleft, ACh binds to two distinct types of receptors: Ionotropic nicotinic acetylcholine receptors (nAChR) and metabotropic muscarinic acetylcholine receptors (mAChRs). The activation of nAChR by ACh leads to the rapid influx of Na+ and Ca2+ and subsequent cellular depolarization. Activation of mAChRs is relatively slow (milliseconds to seconds) and, depending on the subtypes present (M1-M5), they directly alter cellular homeostasis of phospholipase C, inositol trisphosphate, cAMP, and free calcium. In the cleft, ACh may also be hydrolyzed by acetylcholinesterase (AChE) into choline and acetate. The choline derived from ACh hydrolysis is recovered by a presynaptic high-affinity choline transporter (CHT).

Interactions and regulation (reference wiring, genes placed by orthology):
- Key: -> activation, -| inhibition, => induced expression, =| repressed expression, --- binding, -+- dissociation, ..> indirect effect, -/- lost interaction, ... state change.
- Calcium cation -> PRKCA/PRKCB/PRKCG
- Acetylcholine -> CHRM2; CHRM4; CHRNA7; CHRM1/CHRM3/CHRM5; CHRM5; CHRM3; CHRM1; CHRNA7 group (CHRNA7, CHRNA4, CHRNB2, CHRNA3, CHRNB4, CHRNA6)
- CHRM2 -> GNAI2 group (GNAI2, GNAI3, GNAI1, GNAO1, GNB1, GNB2, GNB3, GNB4, GNB5, GNG2, GNG3, GNG4, GNG5, GNG7, GNG8, GNG10, GNG11, GNG14, GNG12, GNG13, GNGT1, GNGT2, 121035466 [GNG3])
- GNAI2 group -| CACNA1A/CACNA1B
- CHRM4 -> GNAI2 group
- CHRM1 -> GNA11/121013601 [GNAQ]
- GNA11/121013601 [GNAQ] -> PLCB1 group (PLCB1, PLCB4, PLCB3, PLCB2)
- PLCB1 group -> D-myo-Inositol 1,4,5-trisphosphate; Diacylglycerol
- Diacylglycerol -> PRKCA/PRKCB/PRKCG
- D-myo-Inositol 1,4,5-trisphosphate -> ITPR1/ITPR2/ITPR3
- CHRM3 -> GNA11/121013601 [GNAQ]
- CHRM5 -> GNA11/121013601 [GNAQ]
- GNAI2 group -> KCNJ3/KCNJ6; PIK3CG/PIK3R5/PIK3R6
- GNAI2 group -| ADCY1 group (ADCY1, ADCY2, ADCY3, ADCY4, ADCY5, ADCY6, ADCY7, ADCY8, ADCY9)
- PIK3CG/PIK3R5/PIK3R6 -> HRAS/KRAS/NRAS (indirect effect)
- HRAS/KRAS/NRAS -> MAP2K1 (indirect effect)
- MAP2K1 -> MAPK3/MAPK1 (phosphorylation)
- MAPK3/MAPK1 -> FOS
- ADCY1 group -> 3',5'-Cyclic AMP
- 3',5'-Cyclic AMP -> PRKACA/PRKACB
- PRKACA/PRKACB -> Sodium cation/Calcium cation
- PRKACA/PRKACB -> ADCY1 group
- PRKACA/PRKACB -> MAPK3/MAPK1 (indirect effect)
- Sodium cation/Calcium cation -> CAMK2B group (CAMK2B, CAMK2D, CAMK2G, CAMK2A, CAMK4); FYN
- FYN -> PIK3CD group (PIK3CD, PIK3CB, PIK3CA, PIK3R2, PIK3R1, PIK3R3)
- PIK3CD group -> AKT2/AKT3/AKT1 (phosphorylation)
- AKT2/AKT3/AKT1 -> BCL2
- CAMK2B group -> MAPK3/MAPK1 (indirect effect)
- MAPK3/MAPK1 -> CREB1 group (CREB1, ATF4, CREB3L4, CREB3L3, CREB3L2, CREB3, CREB3L1, CREB5) (indirect effect)
- CHRNA7 group -> JAK2
- JAK2 -> PIK3CD group

Genes:
- PIK3R2 (121011002): phosphatidylinositol 3-kinase regulatory subunit beta [K02649]
- GNAI2 (121011233): guanine nucleotide-binding protein G(i) subunit alpha-2 [K04630]
- AKT2 (121011444): RAC-beta serine/threonine-protein kinase isoform X1 [K04456; EC 2.7.11.1]
- CHRNA6 (121011761): neuronal acetylcholine receptor subunit alpha-6 isoform X1 [K04808]
- CAMK4 (121012085): calcium/calmodulin-dependent protein kinase type IV isoform X1 [K05869; EC 2.7.11.17]
- PLCB1 (121012476): 1-phosphatidylinositol 4,5-bisphosphate phosphodiesterase beta-1 isoform X1 [K05858; EC 3.1.4.11]
- PLCB4 (121012479): 1-phosphatidylinositol 4,5-bisphosphate phosphodiesterase beta-4 isoform X1 [K05858; EC 3.1.4.11]
- 121013601: guanine nucleotide-binding protein G(q) subunit alpha isoform X1 [K04634]
- JAK2 (121013707): tyrosine-protein kinase JAK2 isoform X1 [K04447; EC 2.7.10.2]
- GNG14 (121014032): putative guanine nucleotide-binding protein G(I)/G(S)/G(O) subunit gamma-14 isoform X1 [K04347]
- CACNA1A (121014070): voltage-dependent P/Q-type calcium channel subunit alpha-1A [K04344]
- PRKACA (121014090): LOW QUALITY PROTEIN: cAMP-dependent protein kinase catalytic subunit alpha [K04345; EC 2.7.11.11]
- PIK3R1 (121014969): phosphatidylinositol 3-kinase regulatory subunit alpha isoform X1 [K02649]
- AKT3 (121015111): RAC-gamma serine/threonine-protein kinase isoform X1 [K04456; EC 2.7.11.1]
- PRKCA (121015308): protein kinase C alpha type isoform X1 [K02677; EC 2.7.11.13]
- KCNJ2 (121015354): inward rectifier potassium channel 2 [K04996]
- CHRNB2 (121015668): neuronal acetylcholine receptor subunit beta-2 [K04813]
- CREB3L4 (121015682): cyclic AMP-responsive element-binding protein 3-like protein 4 isoform X1 [K09048]
- KCNJ12 (121015777): ATP-sensitive inward rectifier potassium channel 12 isoform X1 [K05005]
- PIK3R5 (121015920): phosphoinositide 3-kinase regulatory subunit 5 isoform X1 [K21290]
- PIK3R6 (121015922): phosphoinositide 3-kinase regulatory subunit 6 isoform X1 [K21290]
- SLC5A7 (121016476): high affinity choline transporter 1 [K14387]
- CACNA1D (121016834): voltage-dependent L-type calcium channel subunit alpha-1D isoform X1 [K04851]
- CAMK2B (121016945): calcium/calmodulin-dependent protein kinase type II subunit beta isoform X1 [K04515; EC 2.7.11.17]
- ADCY1 (121016977): adenylate cyclase type 1 [K08041; EC 4.6.1.1]
- KCNQ4 (121017556): potassium voltage-gated channel subfamily KQT member 4 [K04929]
- GNB2 (121017640): guanine nucleotide-binding protein G(I)/G(S)/G(T) subunit beta-2 [K04537]
- ACHE (121017652): acetylcholinesterase isoform X1 [K01049; EC 3.1.1.7]
- GNG8 (121018664): guanine nucleotide-binding protein G(I)/G(S)/G(O) subunit gamma-8 isoform X1 [K04544]
- KCNJ14 (121018718): ATP-sensitive inward rectifier potassium channel 14 [K05007]
- PRKCG (121018827): protein kinase C gamma type isoform X1 [K19663; EC 2.7.11.13]
- GNB1 (121019302): guanine nucleotide-binding protein G(I)/G(S)/G(T) subunit beta-1 [K04536]
- PRKCB (121019369): protein kinase C beta type isoform X1 [K19662; EC 2.7.11.13]
- ADCY9 (121019600): adenylate cyclase type 9 [K08049; EC 4.6.1.1]
- GNG13 (121019755): guanine nucleotide-binding protein G(I)/G(S)/G(O) subunit gamma-13 [K04547]
- CHRNA4 (121020031): neuronal acetylcholine receptor subunit alpha-4 isoform X1 [K04806]
- KCNQ2 (121020035): potassium voltage-gated channel subfamily KQT member 2 isoform X1 [K04927]
- CACNA1B (121020286): voltage-dependent N-type calcium channel subunit alpha-1B [K04849]
- PIK3CD (121020585): phosphatidylinositol 4,5-bisphosphate 3-kinase catalytic subunit delta isoform isoform X1 [K00922; EC 2.7.1.153]
- CREB3L3 (121021362): cyclic AMP-responsive element-binding protein 3-like protein 3 isoform X1 [K09048]
- GNG7 (121021435): guanine nucleotide-binding protein G(I)/G(S)/G(O) subunit gamma-7 [K04543]
- GNA11 (121021509): guanine nucleotide-binding protein subunit alpha-11 [K04635]
- CACNA1S (121021720): voltage-dependent L-type calcium channel subunit alpha-1S isoform X1 [K04857]
- GNB3 (121021966): guanine nucleotide-binding protein G(I)/G(S)/G(T) subunit beta-3 [K07825]
- CACNA1C (121022112): voltage-dependent L-type calcium channel subunit alpha-1C isoform X1 [K04850]
- MAPK3 (121022226): mitogen-activated protein kinase 3 [K04371; EC 2.7.11.24]
- HRAS (121022826): GTPase HRas isoform X1 [K02833]
- MAPK1 (121023018): mitogen-activated protein kinase 1 [K04371; EC 2.7.11.24]
- GNG4 (121023145): guanine nucleotide-binding protein G(I)/G(S)/G(O) subunit gamma-4 isoform X1 [K04541]
- CHRM3 (121023215): muscarinic acetylcholine receptor M3 [K04131]
- CHRM1 (121023725): muscarinic acetylcholine receptor M1 [K04129]
- KCNQ1 (121023752): potassium voltage-gated channel subfamily KQT member 1 [K04926]
- PLCB3 (121023937): 1-phosphatidylinositol 4,5-bisphosphate phosphodiesterase beta-3 isoform X1 [K05858; EC 3.1.4.11]
- GNG3 (121023990): guanine nucleotide-binding protein G(I)/G(S)/G(O) subunit gamma-3 [K04540]
- CACNA1F (121026060): voltage-dependent L-type calcium channel subunit alpha-1F isoform X1 [K04853]
- PIK3R3 (121027050): phosphatidylinositol 3-kinase regulatory subunit gamma [K02649]
- GNG12 (121027288): guanine nucleotide-binding protein G(I)/G(S)/G(O) subunit gamma-12 [K04347]
- PRKACB (121027378): cAMP-dependent protein kinase catalytic subunit beta isoform X1 [K04345; EC 2.7.11.11]
- GNG5 (121027385): guanine nucleotide-binding protein G(I)/G(S)/G(O) subunit gamma-5 [K04542]
- GNAI3 (121027636): guanine nucleotide-binding protein G(i) subunit alpha-3 [K04630]
- NRAS (121027738): GTPase NRas [K07828]
- CREB3L2 (121028276): cyclic AMP-responsive element-binding protein 3-like protein 2 isoform X1 [K09048]
- CHRM2 (121028280): muscarinic acetylcholine receptor M2 [K04130]
- CREB5 (121028557): cyclic AMP-responsive element-binding protein 5 isoform X1 [K09047]
- GNGT1 (121028731): guanine nucleotide-binding protein G(T) subunit gamma-T1 [K04548]
- GNG11 (121028732): guanine nucleotide-binding protein G(I)/G(S)/G(O) subunit gamma-11 [K04546]
- GNAI1 (121028803): guanine nucleotide-binding protein G(i) subunit alpha-1 [K04630]
- PIK3CG (121028875): phosphatidylinositol 4,5-bisphosphate 3-kinase catalytic subunit gamma isoform isoform X1 [K21289; EC 2.7.1.153]
- ITPR3 (121029298): inositol 1,4,5-trisphosphate receptor type 3 isoform X1 [K04960]
- KCNQ5 (121029666): potassium voltage-gated channel subfamily KQT member 5 isoform X1 [K04930]
- FYN (121029911): tyrosine-protein kinase Fyn isoform X1 [K05703; EC 2.7.10.2]
- KCNJ3 (121030576): G protein-activated inward rectifier potassium channel 1 isoform X1 [K04997]
- CAMK2D (121030635): calcium/calmodulin-dependent protein kinase type II subunit delta isoform X1 [K04515; EC 2.7.11.17]
- CREB1 (121030974): cyclic AMP-responsive element-binding protein 1 isoform X1 [K05870]
- ADCY4 (121031569): adenylate cyclase type 4 isoform X1 [K08044; EC 4.6.1.1]
- GNG2 (121031761): guanine nucleotide-binding protein G(I)/G(S)/G(O) subunit gamma-2 [K07826]
- FOS (121032071): proto-oncogene c-Fos [K04379]
- AKT1 (121032358): RAC-alpha serine/threonine-protein kinase isoform X1 [K04456; EC 2.7.11.1]
- BCL2 (121032687): apoptosis regulator Bcl-2 [K02161]
- PIK3CB (121033733): phosphatidylinositol 4,5-bisphosphate 3-kinase catalytic subunit beta isoform [K00922; EC 2.7.1.153]
- PIK3CA (121034018): phosphatidylinositol 4,5-bisphosphate 3-kinase catalytic subunit alpha isoform [K00922; EC 2.7.1.153]
- GNB4 (121034022): guanine nucleotide-binding protein subunit beta-4 [K04538]
- CREB3 (121034643): cyclic AMP-responsive element-binding protein 3 [K09048]
- GNG10 (121034834): guanine nucleotide-binding protein G(I)/G(S)/G(O) subunit gamma-10 [K04545]
- 121035466: guanine nucleotide-binding protein G(I)/G(S)/G(O) subunit gamma-3 [K04540]
- KCNJ6 (121035941): G protein-activated inward rectifier potassium channel 2 [K05000]
- ADCY5 (121036524): adenylate cyclase type 5 [K08045; EC 4.6.1.1]
- CAMK2G (121036802): calcium/calmodulin-dependent protein kinase type II subunit gamma isoform X1 [K04515; EC 2.7.11.17]
- SLC18A3 (121036933): vesicular acetylcholine transporter [K14636]
- CHAT (121036935): choline O-acetyltransferase [K00623; EC 2.3.1.6]
- ADCY6 (121038647): adenylate cyclase type 6 isoform X1 [K08046; EC 4.6.1.1]
- ITPR2 (121038795): inositol 1,4,5-trisphosphate receptor type 2 isoform X1 [K04959]
- KRAS (121038809): GTPase KRas isoform X1 [K07827]
- ATF4 (121040318): cyclic AMP-dependent transcription factor ATF-4 [K04374]
- KCNJ4 (121040347): inward rectifier potassium channel 4 [K04998]
- ITPR1 (121041326): inositol 1,4,5-trisphosphate receptor type 1 isoform X1 [K04958]
- CHRM5 (121041442): muscarinic acetylcholine receptor M5 [K04133]
- PLCB2 (121041495): 1-phosphatidylinositol 4,5-bisphosphate phosphodiesterase beta-2 isoform X1 [K05858; EC 3.1.4.11]
- GNB5 (121041716): guanine nucleotide-binding protein subunit beta-5 isoform X1 [K04539]
- MAP2K1 (121041863): dual specificity mitogen-activated protein kinase kinase 1 isoform X1 [K04368; EC 2.7.12.2]
- CHRNB4 (121042238): neuronal acetylcholine receptor subunit beta-4 isoform X1 [K04815]
- CHRNA3 (121042239): neuronal acetylcholine receptor subunit alpha-3 [K04805]
- ADCY2 (121042416): adenylate cyclase type 2 isoform X1 [K08042; EC 4.6.1.1]
- CHRNA7 (121042523): neuronal acetylcholine receptor subunit alpha-7 [K04809]
- ADCY8 (121042990): adenylate cyclase type 8 isoform X1 [K08048; EC 4.6.1.1]
- KCNQ3 (121043081): potassium voltage-gated channel subfamily KQT member 3 [K04928]
- CHRM4 (121043474): muscarinic acetylcholine receptor M4 [K04132]
- CREB3L1 (121043476): cyclic AMP-responsive element-binding protein 3-like protein 1 [K09048]
- ADCY3 (121044199): adenylate cyclase type 3 isoform X1 [K08043; EC 4.6.1.1]
- GNGT2 (121044824): guanine nucleotide-binding protein G(I)/G(S)/G(O) subunit gamma-T2 [K04549]
- CAMK2A (121045049): calcium/calmodulin-dependent protein kinase type II subunit alpha isoform X1 [K04515; EC 2.7.11.17]
- ADCY7 (121045271): adenylate cyclase type 7 isoform X1 [K08047; EC 4.6.1.1]
- GNAO1 (121045329): guanine nucleotide-binding protein G(o) subunit alpha [K04534]

Compounds on the reference map, across all species:
CoA; Acetyl-CoA; Acetate; Calcium cation; Choline; Diacylglycerol; Potassium cation; 3',5'-Cyclic AMP; D-myo-Inositol 1,4,5-trisphosphate; Sodium cation; Acetylcholine; 1-Phosphatidyl-D-myo-inositol 4,5-bisphosphate

Related pathways:
- Glycerophospholipid metabolism; MAPK signaling pathway; Calcium signaling pathway; Synaptic vesicle cycle; Fat digestion and absorption
